One subsystem of Gut microbiome atlas model msp_0056, a genome-scale metabolic model of unclassified Lachnoclostridium (metagenomic species pangenome msp_0056): 39 reactions.
The model file names no subsystems; reactions are grouped by the subsystem or pathway that their identifiers have in BiGG, VMH, KEGG or MetaCyc, so a group may be only a fragment of its pathway.

1. Acetyl-CoA:carbon-dioxide ligase (ADP-forming), EC 6.4.1.2
   ATP + Acetyl-CoA + H2CO3 ⇌ ADP + Phosphate + H+ + Malonyl-CoA  (cytosol)

2. malonyl-ACP:[acyl-carrier-protein] transferase, EC 2.3.1.0, 2.3.1.39, 2.3.1.85, 2.3.1.86
   Malonyl-CoA + ACP ⇌ CoA + Malonyl-acyl-carrierprotein-  (cytosol)

3. Octanoyl-[acyl-carrier protein]:malonyl-[acyl-carrier-protein], EC 2.3.1.41, 2.3.1.85, 2.3.1.86, 2.3.1.179, 2.3.1.180
   H+ + Octanoyl-ACP + Malonyl-acyl-carrierprotein- → CO2 + 3-oxodecanoyl-acp + ACP  (cytosol)

4. (3R)-3-Hydroxydecanoyl-[acyl-carrier-protein]:NADP+ oxidoreductase, EC 1.1.1.100, 2.3.1.85, 2.3.1.86
   NADPH + H+ + 3-oxodecanoyl-acp → NADP + (R)-3-Hydroxydecanoyl-[acyl-carrier protein]  (cytosol)

5. (3R)-3-Hydroxybutanoyl-[acyl-carrier-protein] hydro-lyase, EC 2.3.1.85, 2.3.1.86, 4.2.1.58, 4.2.1.60, 4.2.1.61
   (R)-3-Hydroxydecanoyl-[acyl-carrier protein] ⇌ H2O + (2E)-Decenoyl-[acp]  (cytosol)

6. Decanoyl-[acyl-carrier protein]:malonyl-CoA, EC 1.3.1.9, 2.3.1.86
   NADH + H+ + (2E)-Decenoyl-[acp] → NAD + Decanoyl-ACP  (cytosol)

7. Decanoyl-[acyl-carrier protein]:malonyl-[acyl-carrier-protein], EC 2.3.1.41, 2.3.1.85, 2.3.1.86, 2.3.1.179, 2.3.1.180
   H+ + Decanoyl-ACP + Malonyl-acyl-carrierprotein- → CO2 + 3-oxododecanoyl-acp + ACP  (cytosol)

8. (3R)-3-Hydroxydodecanoyl-[acyl-carrier-protein]:NADP+ oxidoreductase, EC 1.1.1.100, 2.3.1.85, 2.3.1.86
   NADPH + H+ + 3-oxododecanoyl-acp → NADP + D-3-Hydroxydodecanoyl-[acp]  (cytosol)

9. (3R)-3-Hydroxybutanoyl-[acyl-carrier-protein] hydro-lyase, EC 2.3.1.85, 2.3.1.86, 4.2.1.58, 4.2.1.60, 4.2.1.61
   D-3-Hydroxydodecanoyl-[acp] ⇌ H2O + (2E)-Dodecenoyl-[acp]  (cytosol)

10. Dodecanoyl-[acyl-carrier protein]:malonyl-CoA, EC 1.3.1.9, 2.3.1.86
   NADH + H+ + (2E)-Dodecenoyl-[acp] → NAD + Dodecanoyl-ACP  (cytosol)

11. dodecanoyl-[acyl-carrier-protein]:malonyl-[acyl-carrier-protein], EC 2.3.1.41, 2.3.1.85, 2.3.1.86, 2.3.1.179, 2.3.1.180
   H+ + Dodecanoyl-ACP + Malonyl-acyl-carrierprotein- → CO2 + 3-oxotetradecanoyl-acp + ACP  (cytosol)

12. (3R)-3-Hydroxytetradecanoyl-[acyl-carrier-protein]:NADP+, EC 1.1.1.100, 2.3.1.85, 2.3.1.86
   NADPH + H+ + 3-oxotetradecanoyl-acp → NADP + HMA  (cytosol)

13. (3R)-3-Hydroxypalmitoyl-[acyl-carrier-protein] hydro-lyase, EC 2.3.1.85, 2.3.1.86, 4.2.1.61
   HMA ⇌ H2O + (2E)-Tetradecenoyl-[acp]  (cytosol)

14. Tetradecanoyl-[acyl-carrier protein]:malonyl-CoA, EC 1.3.1.9, 2.3.1.86
   NADH + H+ + (2E)-Tetradecenoyl-[acp] → NAD + Myristoyl-ACP  (cytosol)

15. Tetradecanoyl-[acyl-carrier protein]:malonyl-[acyl-carrier-protein], EC 2.3.1.41, 2.3.1.85, 2.3.1.86, 2.3.1.179, 2.3.1.180
   H+ + Myristoyl-ACP + Malonyl-acyl-carrierprotein- → CO2 + 3-oxohexadecanoyl-acp + ACP  (cytosol)

16. (3R)-3-Hydroxypalmitoyl-[acyl-carrier-protein]:NADP+ oxidoreductase, EC 1.1.1.100, 2.3.1.85, 2.3.1.86
   NADPH + H+ + 3-oxohexadecanoyl-acp → NADP + R-3-hydroxypalmitoyl-acyl-carrierprotein-  (cytosol)

17. (3R)-3-Hydroxypalmitoyl-[acyl-carrier-protein] hydro-lyase, EC 2.3.1.85, 2.3.1.86, 4.2.1.61
   R-3-hydroxypalmitoyl-acyl-carrierprotein- ⇌ H2O + (2E)-Hexadecenoyl-[acp]  (cytosol)

18. Hexadecanoyl-[acyl-carrier protein]:malonyl-CoA, EC 1.3.1.9, 2.3.1.86
   NADH + H+ + (2E)-Hexadecenoyl-[acp] → NAD + hexadecanoyl-acp  (cytosol)

19. Dodecanoyl-[acyl-carrier-protein] hydrolase, EC 3.1.2.21, 3.1.2.14
   H2O + Dodecanoyl-ACP → H+ + ddca + ACP  (cytosol)

20. fatty-acyl-ACP hydrolase, EC 3.1.2.14, 3.1.2.-
   H2O + Decanoyl-ACP → H+ + Decanoate + ACP  (cytosol)

21. butyryl-[acyl-carrier protein]:malonyl-[acyl-carrier-protein], EC 2.3.1.41, 2.3.1.85, 2.3.1.86, 2.3.1.179, 2.3.1.180
   H+ + Butyryl-ACP + Malonyl-acyl-carrierprotein- → CO2 + 3-Oxohexanoyl-[acp] + ACP  (cytosol)

22. (3R)-3-Hydroxyhexanoyl-[acyl-carrier-protein]:NADP+ oxidoreductase, EC 1.1.1.100, 2.3.1.85, 2.3.1.86
   NADPH + H+ + 3-Oxohexanoyl-[acp] → NADP + D-3-Hydroxyhexanoyl-[acp]  (cytosol)

23. (3R)-3-Hydroxybutanoyl-[acyl-carrier-protein] hydro-lyase, EC 2.3.1.85, 2.3.1.86, 4.2.1.58
   D-3-Hydroxyhexanoyl-[acp] ⇌ H2O + (2E)-Hexenoyl-[acp]  (cytosol)

24. Hexanoyl-[acyl-carrier protein]:malonyl-CoA, EC 1.3.1.9, 2.3.1.86
   NADH + H+ + (2E)-Hexenoyl-[acp] → NAD + Hexanoyl-ACP  (cytosol)

25. hexanoyl-[acyl-carrier protein]:malonyl-[acyl-carrier-protein], EC 2.3.1.41, 2.3.1.85, 2.3.1.86, 2.3.1.179, 2.3.1.180
   H+ + Hexanoyl-ACP + Malonyl-acyl-carrierprotein- → CO2 + 3-oxooctanoyl-acp + ACP  (cytosol)

26. (3R)-3-Hydroxyoctanoyl-[acyl-carrier-protein]:NADP+ oxidoreductase, EC 1.1.1.100, 2.3.1.85, 2.3.1.86
   NADPH + H+ + 3-oxooctanoyl-acp → NADP + (R)-3-Hydroxyoctanoyl-[acyl-carrier protein]  (cytosol)

27. (3R)-3-Hydroxybutanoyl-[acyl-carrier-protein] hydro-lyase, EC 2.3.1.85, 2.3.1.86, 4.2.1.58, 4.2.1.59, 4.2.1.61
   (R)-3-Hydroxyoctanoyl-[acyl-carrier protein] ⇌ H2O + (2E)-Octenoyl-[acp]  (cytosol)

28. Octanoyl-[acyl-carrier protein]:malonyl-CoA, EC 1.3.1.9, 2.3.1.86
   NADH + H+ + (2E)-Octenoyl-[acp] → NAD + Octanoyl-ACP  (cytosol)

29. fatty-acyl-ACP hydrolase, EC 3.1.2.14, 3.1.2.-
   H2O + Octanoyl-ACP → H+ + octanoate + ACP  (cytosol)

30. Acyl-[acyl-carrier-protein]:malonyl-[acyl-carrier-protein], EC 2.3.1.41, 2.3.1.85, 2.3.1.86, 2.3.1.179, 2.3.1.180
   H+ + Malonyl-acyl-carrierprotein- + Acetyl-ACP → CO2 + Acetoacetyl-ACP + ACP  (cytosol)

31. (3R)-3-Hydroxybutanoyl-[acyl-carrier protein]:NADP+ oxidoreductase, EC 1.1.1.100, 2.3.1.85, 2.3.1.86
   NADP + (R)-3-Hydroxybutanoyl-[acyl-carrier protein] ⇌ NADPH + H+ + Acetoacetyl-ACP  (cytosol)

32. Palmitate:CoA ligase (AMP-forming), EC 6.2.1.3
   ATP + CoA + H+ + Palmitate → PPi + AMP + Palmitoyl-CoA  (cytosol)

33. (3R)-3-Hydroxybutanoyl-[acyl-carrier-protein] hydro-lyase, EC 4.2.1.58
   (R)-3-Hydroxybutanoyl-[acyl-carrier protein] ⇌ H2O + But-2-enoyl-[acyl-carrier protein]  (cytosol)

34. Butyryl-[acyl-carrier protein]:malonyl-CoA, EC 1.3.1.9, 2.3.1.86
   NADH + H+ + But-2-enoyl-[acyl-carrier protein] → NAD + Butyryl-ACP  (cytosol)

35. Oleoyl-[acyl-carrier-protein] hydrolase, EC 3.1.2.14
   H2O + Octadecenoyl-ACP → H+ + Oleate + ACP  (cytosol)

36. 3oxoacyl-acp reductase (c18:0), EC 1.1.1.100
   NADPH + H+ + 3-Oxostearoyl-[acp] → NADP + 3-Hydroxystearoyl-[acp]  (cytosol)

37. 3hydroxyacyl-acp dehydratase (c18:0), EC 4.2.1.-
   H2O + (2E)-Octadecenoyl-[acp] → 3-Hydroxystearoyl-[acp]  (cytosol)

38. rxn07579, EC 1.3.1.-
   NADH + H+ + (2E)-Octadecenoyl-[acp] → NAD + Stearoyl-[acyl-carrier protein]  (cytosol)

39. fatty-acyl-ACP hydrolase, EC 3.1.2.14
   H2O + Octadecanoyl-ACP → H+ + ocdca + ACP  (cytosol)

Subsystem: Fatty acid biosynthesis